Riboflavin biosynthesis in Escherichia coli O157:H7

Class: Cofactor biosynthesis. Proteins placed by automatic annotation (unreviewed entries).

Sub-pathway: 5-amino-6-(D-ribitylamino)uracil from GTP
Step 2 of 4: diaminohydroxyphosphoribosylaminopyrimidine deaminase (EC 3.5.4.26); 5-amino-6-(5-phosphoribosylamino)uracil reductase (EC 1.1.1.193). Genes: ribD (ECs_0467, Q8XE88)
  2,5-diamino-6-hydroxy-4-(5-phosphoribosylamino)-pyrimidine + H2O + H(+) = 5-amino-6-(5-phospho-D-ribosylamino)uracil + NH4(+) [RHEA:21868]
  5-amino-6-(5-phospho-D-ribitylamino)uracil + NADP(+) = 5-amino-6-(5-phospho-D-ribosylamino)uracil + NADPH + H(+) [RHEA:17845]

Sub-pathway: riboflavin from 2-hydroxy-3-oxobutyl phosphate and 5-amino-6-(D-ribitylamino)uracil
Step 2 of 2: riboflavin synthase (EC 2.5.1.9). Genes: ribC (ECs_2371, Q8X622)
  2 6,7-dimethyl-8-(1-D-ribityl)lumazine + H(+) = 5-amino-6-(D-ribitylamino)uracil + riboflavin [RHEA:20772]
